Polyprenyl Metabolism in Mycobacterium terrae CIP 104321
Subsystem of EMBL GEMs Mycobacterium terrae CIP 104321, a genome-scale metabolic model of Mycobacterium terrae CIP 104321. It holds 4 reactions and 1 gene.
The model file names no subsystems; reactions are grouped by the subsystem or pathway that their identifiers have in BiGG, VMH, KEGG or MetaCyc, so a group may be only a fragment of its pathway.

1. DCPDPS
   Farnesyl diphosphate + 7 Isopentenyl diphosphate → 7 Diphosphate + (E,E,E,E,E,E,E,Z,Z) Decaprenyl diphosphate  (cytosol)

2. UDPDPS2
   Isopentenyl diphosphate + (E,E,E,E,E,E,E,Z,Z) Decaprenyl diphosphate → Diphosphate + Undecaprenyl diphosphate  (cytosol)
   Genes: WP_085259694.1

3. Decaprenyl synthase (DPPS), EC 2.5.1.91
   Farnesyl diphosphate + 7 Isopentenyl diphosphate → 7 Diphosphate + All trans Decaprenyl diphosphate  (cytosol)

4. Undecaprenyl-diphosphate synthase (UDPDPS)
   Isopentenyl diphosphate + All trans Decaprenyl diphosphate → Diphosphate + Undecaprenyl diphosphate  (cytosol)
   Genes: WP_085259694.1